Viral life cycle - HIV-1 - Sorangium cellulosum So0157-2
KEGG pathway scu03250
Organism: Sorangium cellulosum So0157-2 (Prokaryotes > Bacteria > Myxococcota > Sorangium)
Derived from the reference map by orthology, which does not show that the pathway is active here.
Class: Genetic Information Processing > Information processing in viruses

Genes:
SCE1572_43085: hypothetical protein [K09578; EC 5.2.1.8]
SCE1572_02870: cyclophilin [K03767; EC 5.2.1.8]
SCE1572_32285: hypothetical protein [K03767; EC 5.2.1.8]
SCE1572_26110: hypothetical protein [K03767; EC 5.2.1.8]
